One subsystem of EMBL GEMs Taylorella asinigenitalis MCE3, a genome-scale metabolic model of Taylorella asinigenitalis MCE3: 3 reactions and 2 genes.
The model file names no subsystems; reactions are grouped by the subsystem or pathway that their identifiers have in BiGG, VMH, KEGG or MetaCyc, so a group may be only a fragment of its pathway.

1. HSDx, EC 1.1.1.3
   L-Homoserine + NAD+ <-> L-Aspartate 4-semialdehyde + H+ + NADH  (cytosol)
   Genes: WP_014111627.1

2. L-allo-Threonine Aldolase, EC 4.1.2.5
   L-Allo-threonine -> Acetaldehyde + Glycine  (cytosol)
   Genes: WP_014112001.1

3. Threonine aldolase, EC 4.1.2.5
   L-Threonine -> Acetaldehyde + Glycine  (cytosol)
   Genes: WP_014112001.1

Subsystem: Glycine, serine, alanine, and threonine metabolism